Purine nucleoside salvage in Natrinema longum

Class: Purine metabolism. Proteins placed by automatic annotation (unreviewed entries).

Member: purine-nucleoside phosphorylase (EC 2.4.2.1). Genes: mtnP (J0X27_17270, A0A8A2U8L7)
  a purine D-ribonucleoside + phosphate = a purine nucleobase + alpha-D-ribose 1-phosphate [RHEA:19805]
